D-alanine biosynthesis in Paramagnetospirillum marisnigri

Class: Amino-acid biosynthesis. Proteins placed by automatic annotation (unreviewed entries).

Sub-pathway: D-alanine from L-alanine
Step 1 of 1: alanine racemase (EC 5.1.1.1). Genes: A6A04_06975 (A0A178MA50)
  L-alanine = D-alanine [RHEA:20249]
